beta-Alanine metabolism - Brevibacillus sedimenti
KEGG pathway ased00410
Organism: Brevibacillus sedimenti (Prokaryotes > Bacteria > Bacilli > Brevibacillus)
Genes are placed on KEGG's reference pathway by orthology. The organism may not use every step.
Only part of this genome's gene assignments is listed here.
Class: Metabolism > Metabolism of other amino acids

Pyrimidine degradation, uracil => beta-alanine, thymine => 3-aminoisobutanoate (module M00046, complete in this genome)
(1) Uracil <=> 5,6-Dihydrouracil. 5,6-Dihydrouracil + NAD+ <=> Uracil + NADH + H+ (R00977, EC 1.3.1.1). Catalysed by dihydropyrimidine dehydrogenase (NAD+) subunit PreT: IRT44_15575; dihydropyrimidine dehydrogenase (NAD+) subunit PreA: preA (IRT44_15570).
(2) 5,6-Dihydrouracil <=> 3-Ureidopropionate. 5,6-Dihydrouracil + H2O <=> 3-Ureidopropionate (R02269, EC 3.5.2.2). Catalysed by dihydropyrimidinase: hydA (IRT44_15565).
(3) 3-Ureidopropionate <=> beta-Alanine. 3-Ureidopropionate + H2O <=> beta-Alanine + CO2 + Ammonia (R00905, EC 3.5.1.6). Catalysed by beta-ureidopropionase: IRT44_15560.
(4) New starting compound: Thymine => (R)-5,6-Dihydrothymine. (R)-5,6-Dihydrothymine + NAD+ <=> Thymine + NADH + H+ (R11026, EC 1.3.1.1). Catalysed by dihydropyrimidine dehydrogenase (NAD+) subunit PreT: IRT44_15575; dihydropyrimidine dehydrogenase (NAD+) subunit PreA: preA.
(5) (R)-5,6-Dihydrothymine => (R)-3-Ureidoisobutyrate. (R)-5,6-Dihydrothymine + H2O <=> (R)-3-Ureidoisobutyrate (R03055, EC 3.5.2.2). Catalysed by dihydropyrimidinase: hydA.
(6) (R)-3-Ureidoisobutyrate => (R)-3-Amino-2-methylpropanoate. (R)-3-Ureidoisobutyrate + H2O <=> (R)-3-Amino-2-methylpropanoate + CO2 + Ammonia (R04666, EC 3.5.1.6). Catalysed by beta-ureidopropionase: IRT44_15560.

Further reactions
- Propanoyl-CoA <=> Propenoyl-CoA. Electron-transferring flavoprotein + Propanoyl-CoA <=> Reduced electron-transferring flavoprotein + Propenoyl-CoA (R04432, EC 1.3.8.1). Catalysed by butyryl-CoA dehydrogenase: IRT44_04325.
- 3-Oxopropanoate => Acetyl-CoA. 3-Oxopropanoate + CoA + NAD+ <=> Acetyl-CoA + CO2 + NADH + H+ (R00705, EC 1.2.1.18, 1.2.1.27). Catalysed by malonate-semialdehyde dehydrogenase (acetylating) / methylmalonate-semialdehyde dehydrogenase: IRT44_15605.
- 3-Oxopropanoate => Acetyl-CoA. 3-Oxopropanoate + CoA + NADP+ <=> Acetyl-CoA + CO2 + NADPH + H+ (R00706, EC 1.2.1.18). Catalysed by malonate-semialdehyde dehydrogenase (acetylating) / methylmalonate-semialdehyde dehydrogenase: IRT44_15605.
- beta-Alanine <=> 3-Oxopropanoate. beta-Alanine + 2-Oxoglutarate <=> 3-Oxopropanoate + L-Glutamate (R00908, EC 2.6.1.19). Catalysed by 4-aminobutyrate aminotransferase: IRT44_08385; 4-aminobutyrate aminotransferase / (S)-3-amino-2-methylpropionate transaminase / 5-aminovalerate transaminase: gabT (IRT44_11045).
- beta-Alanine => Pantothenate. ATP + (R)-Pantoate + beta-Alanine <=> AMP + Diphosphate + Pantothenate (R02473, EC 6.3.2.1). Catalysed by pantoate--beta-alanine ligase: IRT44_14590.
- L-Aspartate => beta-Alanine. L-Aspartate <=> beta-Alanine + CO2 (R00489, EC 4.1.1.11). Catalysed by aspartate 1-decarboxylase: IRT44_14595.

Modules complete in this genome
- Pyrimidine degradation, uracil => beta-alanine, thymine => 3-aminoisobutanoate (M00046)
